Organism: Arabidopsis thaliana
Source: MapMan bin assignment (Mercator4 X4, Ensembl Plants 39)

Ubiquitin-fold component (2):
ATG12A APG12B

MapMan bin: Vesicle trafficking > autophagosome formation > ATG8/ATG12 conjugation system > ATG12-ATG5 ATG8-PE-ligase E3 dimer
Identifier: 22.5.3.5
Parent bin: Vesicle trafficking > autophagosome formation > ATG8/ATG12 conjugation system
Child terms with annotated genes: Vesicle trafficking > autophagosome formation > ATG8/ATG12 conjugation system > ATG12-ATG5 ATG8-PE-ligase E3 dimer > ATG12 ubiquitin-fold component (2)
